Phosphatidylglycerol biosynthesis in Paracoccus lutimaris

Class: Phospholipid metabolism. Proteins placed by automatic annotation (unreviewed entries).

Sub-pathway: phosphatidylglycerol from CDP-diacylglycerol
Step 2 of 2: phosphatidylglycerophosphatase (EC 3.1.3.27). Genes: DFP89_12025 (A0A368YJ38)
  a 1,2-diacyl-sn-glycero-3-phospho-(1'-sn-glycero-3'-phosphate) + H2O = a 1,2-diacyl-sn-glycero-3-phospho-(1'-sn-glycerol) + phosphate [RHEA:33751]
